Tyrosine metabolism - Kiritimatiella glycovorans
KEGG pathway vbl00350
Organism: Kiritimatiella glycovorans (Prokaryotes > Bacteria > Kiritimatiellota > Kiritimatiella)
Projected from a reference pathway through KEGG orthologs, so not all of it need apply to this organism.
Class: Metabolism > Amino acid metabolism

[Reactions]
L-Tyrosine <=> 3-(4-Hydroxyphenyl)pyruvate. L-Tyrosine + 2-Oxoglutarate <=> 3-(4-Hydroxyphenyl)pyruvate + L-Glutamate (R00734, EC 2.6.1.1, 2.6.1.9). Catalysed by aspartate aminotransferase: aspC (L21SP4_02149); histidinol-phosphate aminotransferase: hisC (L21SP4_00043), hisC2 (L21SP4_01016).
3,4-Dihydroxyphenylethyleneglycol <=> 3,4-Dihydroxymandelaldehyde. 3,4-Dihydroxyphenylethyleneglycol + NAD+ <=> 3,4-Dihydroxymandelaldehyde + NADH + H+ (R04880, EC 1.1.1.1). Catalysed by acetaldehyde dehydrogenase / alcohol dehydrogenase: adhE (L21SP4_02481).
